A KEGG organism pathway
Organism: Altererythrobacter arenosus (Prokaryotes > Bacteria > Alphaproteobacteria > Altererythrobacter)
Genes are placed on KEGG's reference pathway by orthology. The organism may not use every step.
Only part of this genome's gene assignments is listed here.

## Interactions and regulation (reference wiring, genes placed by orthology)
- Key: -> activation, -| inhibition, => induced expression, =| repressed expression, --- binding, -+- dissociation, ..> indirect effect, -/- lost interaction, ... state change.
- bla -| beta-Lactam antibiotics
- beta-Lactam antibiotics -| mrdA

## Genes
- nagZ (P7228_02910): beta-N-acetylhexosaminidase [K01207; EC 3.2.1.52]
- mrdA (P7228_13485): penicillin-binding protein 2 [K05515; EC 3.4.16.4]
- bla (P7228_14845): metallo-beta-lactamase class B [K17837; EC 3.5.2.6]

The pathway described above: beta-Lactam resistance - Altererythrobacter arenosus
KEGG pathway altc01501
Class: Human Diseases > Drug resistance: antimicrobial
